Oxidative phosphorylation in Alkalicoccobacillus porphyridii

Class: Energy metabolism. Proteins placed by automatic annotation (unreviewed entries).

Member: cytochrome-c oxidase (EC 7.1.1.9). Genes: ctaD (FN960_10805, A0A553ZXX4)
  4 Fe(II)-[cytochrome c] + O2 + 8 H(+)(in) = 4 Fe(III)-[cytochrome c] + 2 H2O + 4 H(+)(out) [RHEA:11436]
Member: cytochrome-c oxidase (EC 7.1.1.9). Genes: qoxB (FN960_17845, A0A553ZUN1)
  4 Fe(II)-[cytochrome c] + O2 + 8 H(+)(in) = 4 Fe(III)-[cytochrome c] + 2 H2O + 4 H(+)(out) [RHEA:11436]
  2 a quinol + O2 = 2 a quinone + 2 H2O [RHEA:55376]
